Carbohydrate-active enzymes of one genome, by CAZy family (JGI protein ids).
Glycoside Hydrolases (GH) in 248 proteins; GlycosylTransferases (GT) in 69 proteins; Polysaccharide Lyases (PL) in 18 proteins; Carbohydrate Esterases (CE) in 54 proteins; Auxiliary Activitys (AA) in 79 proteins; Carbohydrate-Binding Modules (CBM) in 67 proteins

GH1 (3): 711744; 737994; 102468
GH2 (2): 785718; 793781
GH3 (8): 693798; 661692; 651097; 649008; 780099; 802742; 784081; 650906
GH5 (23): 792100; 784003; 651418; 482795; 317454; 298814; 782116; 645948; 721496; 792101; 170108; 795320; 657256; 768246; 664946; 719516; 87417; 663843; 794914; 653666; 657849; 779522; 650188
GH7 (4): 737080; 785520; 264221; 785662
GH7+CBM1 (2): 668648; 802992
GH9 (1): 227789
GH10 (2): 785270; 732258
GH11 (2): 858701; 664425
GH12 (3): 852234; 794546; 509591
GH13 (3): 731720; 785593; 693965
GH13+CBM20 (2): 67524; 67504
GH13+GH133 (1): 704484
GH13+GT5 (1): 650179
GH15 (1): 268106
GH15+CBM20 (4): 445064; 657355; 445108; 650355
GH16 (26): 798866; 802480; 667408; 792439; 784016; 647919; 784746; 406374; 790273; 679273; 461323; 663520; 667781; 790072; 699424; 515000; 243466; 708188; 44344; 683167; 850566; 121337; 669172; 336833; 296856; 50784
GH17 (7): 332102; 665608; 21553; 689323; 666197; 796031; 669998
GH18 (13): 800143; 689721; 796700; 655547; 661725; 83749; 711477; 783202; 54001; 652841; 673121; 689727; 648128
GH18+CBM5 (2): 801506; 783792
GH18+CBM5+CBM5 (1): 647050
GH20 (3): 455449; 455683; 657428
GH23 (1): 353700
GH24 (4): 803053; 667713; 803055; 291236
GH25 (1): 803108
GH27 (4): 15417; 713524; 660117; 820203
GH27+CBMnc (1): 707084
GH28 (11): 2627; 802535; 719959; 432699; 652653; 734328; 191847; 517645; 819318; 421764; 734335
GH30 (2): 72880; 791873
GH31 (4): 651993; 650684; 766908; 799630
GH35 (3): 224092; 707232; 400518
GH37 (2): 729937; 782926
GH38 (1): 279106
GH43 (6): 518996; 674304; 748980; 659485; 190483; 797671
GH43+CBM35 (2): 652926; 814479
GH44 (1): 695732
GH45 (2): 672895; 796828
GH47 (8): 783929; 704096; 685826; 759467; 782283; 780303; 504720; 504800
GH51 (5): 798066; 22778; 121433; 703225; 470994
GH53 (1): 514714
GH55 (4): 649919; 660623; 669080; 669106
GH63 (1): 651979
GH71 (4): 81934; 660809; 653165; 674625
GH72+CBM43 (2): 514636; 854691
GH74+CBM1 (1): 37727
GH76 (1): 364438
GH78 (1): 69405
GH79 (9): 83333; 803356; 84911; 754000; 824341; 668453; 206534; 647800; 825560
GH85 (1): 793185
GH88 (1): 652030
GH92 (4): 672794; 530283; 668108; 784470
GH95 (2): 711733; 783801
GH105 (2): 780132; 660419
GH115 (1): 720746
GH125 (1): 687925
GH128 (5): 665899; 667406; 656390; 646522; 649319
GH131+CBM1 (1): 657223
GH134 (2): 490072; 664070
GH152 (4): 722257; 677306; 92117; 784346
GH154 (1): 658030
GH162 (1): 494747
GH195 (1): 61646
GHnc (9): 859672; 663497; 734347; 797835; 783246; 798387; 705445; 797191; 664752
GT1 (4): 744382; 650162; 647026; 652735
GT2 (14): 838288; 23092; 662568; 667351; 699015; 646620; 342128; 645780; 540987; 668804; 794295; 688984; 655592; 345916
GT3 (1): 821231
GT4 (5): 665753; 656704; 780802; 798207; 744225
GT8 (3): 670044; 646990; 652031
GT15 (5): 129909; 275953; 694988; 694984; 822225
GT17 (1): 653758
GT20 (3): 715826; 799805; 666132
GT21 (1): 682855
GT22 (3): 681405; 795218; 732749
GT24 (1): 506180
GT31 (1): 779575
GT32 (1): 636037
GT33 (1): 683371
GT35 (1): 799766
GT39 (2): 673813; 649443
GT48 (5): 657097; 92556; 691753; 513406; 781044
GT49 (1): 652401
GT50 (1): 781276
GT57 (2): 649464; 858979
GT58 (1): 649947
GT59 (1): 684729
GT66 (1): 702807
GT69 (1): 723079
GT76 (1): 652582
GT90 (2): 660489; 784438
GTnc (5): 685819; 664627; 657522; 717510; 336717
PL1 (3): 420640; 797058; 209154
PL3 (3): 143801; 144222; 144252
PL4 (2): 479039; 449197
PL8 (1): 792719
PL14 (4): 651378; 651893; 699468; 653352
PL26 (1): 849173
PL35 (1): 854624
PL38 (2): 85258; 683766
PL42 (1): 749368
CE1 (1): 691816
CE1+CBM1 (1): 186596
CE4 (13): 179796; 645742; 59488; 816501; 732878; 179797; 796845; 793744; 703906; 178970; 664787; 408600; 780696
CE5 (16): 669474; 790948; 427241; 795408; 635275; 656020; 714013; 784769; 669479; 751595; 650582; 678280; 651409; 672673; 655485; 657360
CE5+CBM1 (2): 791686; 207442
CE8 (4): 439177; 439188; 797453; 462227
CE9 (1): 374694
CE12 (3): 23957; 666398; 792319
CE15 (2): 724252; 733570
CE16 (3): 817600; 334408; 537748
CEnc (6): 795080; 727040; 845475; 852737; 547871; 784221
AA1 (9): 654785; 796529; 658670; 395758; 495451; 785607; 494766; 701983; 659933
AA2 (6): 494494; 68846; 746409; 494546; 860863; 667481
AA3 (20): 394515; 732276; 665906; 736509; 541558; 665568; 668273; 719650; 793279; 655044; 655494; 652759; 647925; 802174; 753101; 776392; 783908; 660608; 660580; 801219
AA5 (7): 765631; 796466; 656400; 801346; 661085; 765195; 785365
AA6 (3): 808479; 654430; 702514
AA7 (3): 862893; 667428; 679154
AA8+AA3 (1): 533276
AA9 (17): 722966; 707882; 751782; 698331; 675875; 704145; 669132; 809479; 99300; 726655; 660536; 492758; 782913; 178416; 648271; 195758; 676721
AA9+CBM1 (4): 445421; 445318; 733113; 488258
AA12 (2): 739271; 736563
AA14 (5): 834971; 801848; 782604; 801831; 841179
AA16 (1): 676606
CBM1 (6): 365708; 733708; 721914; 722115; 722112; 180359
CBM1+CE15 (1): 679411
CBM1+CE16 (1): 796334
CBM1+GH10 (3): 672011; 645016; 802167
CBM1+GH27 (1): 795536
CBM1+GH3 (1): 36930
CBM1+GH5 (5): 705458; 798368; 667012; 782029; 364536
CBM1+GH6 (1): 323204
CBM1+GH62 (1): 718798
CBM12 (1): 782560
CBM13 (9): 737700; 669364; 751272; 663440; 727912; 808532; 849408; 664589; 802553
CBM18+GH16 (1): 783397
CBM21 (2): 791938; 651537
CBM48 (1): 855509
CBM48+GH13 (1): 689532
CBM50 (2): 681203; 672838
CBM50+CBM50 (2): 201220; 783885
CBM67 (1): 733295
CBM67+CBM67 (1): 726789
CBM67+CBM67+GH78 (1): 776398

Name of this entry: Crassisporium funariophilum DOB1098 v1.0 (Crafun1).